1,4-dihydroxy-2-naphthoate biosynthesis in Neoluteolibacter luteus

Class: Quinol/quinone metabolism. Proteins placed by automatic annotation (unreviewed entries).

Sub-pathway: 1,4-dihydroxy-2-naphthoate from chorismate
Step 6 of 7: 1,4-dihydroxy-2-naphthoyl-CoA synthase (EC 4.1.3.36). Genes: menB (HHL09_08630, A0A858RG82)
  2-succinylbenzoyl-CoA + H(+) = 1,4-dihydroxy-2-naphthoyl-CoA + H2O [RHEA:26562]
